Protein lipoylation via exogenous pathway in Obba rivulosa

Class: Protein modification. Proteins placed by automatic annotation (unreviewed entries).

Other members. Genes: OBBRIDRAFT_817316 (A0A8E2DR69)
